Organism: Tripterygium wilfordii. Proteins placed by automatic annotation (unreviewed entries).

Sub-pathway: 2-oxobutanoate from L-threonine
Step 1 of 1: threonine ammonia-lyase (EC 4.3.1.19). Genes: HS088_TW13G00389 (A0A7J7CTQ8), HS088_TW05G00576 (A0A7J7DNF5)
  L-threonine = 2-oxobutanoate + NH4(+) [RHEA:22108]

Sub-pathway: L-isoleucine from 2-oxobutanoate
Step 1 of 4: acetolactate synthase (EC 2.2.1.6). Genes: HS088_TW23G00164 (A0A7J7BTY6), HS088_TW12G00550 (A0A7J7CZ04), HS088_TW11G00929 (A0A7J7D3L4)
  2 pyruvate + H(+) = (2S)-2-acetolactate + CO2 [RHEA:25249]
Step 2 of 4: ketol-acid reductoisomerase (NADP(+)) (EC 1.1.1.86); ketol-acid reductoisomerase [NAD(P)(+)] (EC 1.1.1.383). Genes: HS088_TW17G00060 (A0A7J7CEH8), HS088_TW08G00655 (A0A7J7DCK9)
  (2R)-2,3-dihydroxy-3-methylbutanoate + NADP(+) = (2S)-2-acetolactate + NADPH + H(+) [RHEA:22068]
  (2R,3R)-2,3-dihydroxy-3-methylpentanoate + NADP(+) = (S)-2-ethyl-2-hydroxy-3-oxobutanoate + NADPH + H(+) [RHEA:13493]
Step 3 of 4: dihydroxy-acid dehydratase (EC 4.2.1.9). Genes: HS088_TW14G00811 (A0A7J7CRC6)
  (2R,3R)-2,3-dihydroxy-3-methylpentanoate = (S)-3-methyl-2-oxopentanoate + H2O [RHEA:27694]
  (2R)-2,3-dihydroxy-3-methylbutanoate = 3-methyl-2-oxobutanoate + H2O [RHEA:24809]

Not placed at a step:
Other members. Genes: HS088_TW21G00914 (A0A7J7C3R7), HS088_TW16G00389 (A0A7J7CIQ9), HS088_TW10G00577 (A0A7J7D682)

Pathway: L-isoleucine biosynthesis (amino-acid biosynthesis) in Tripterygium wilfordii.
